One subsystem of Pdigitatum (Penicillium-GEMs), a genome-scale metabolic model of Penicillium digitatum: 3 reactions and 3 genes.
The model file names no subsystems; reactions are grouped by the subsystem or pathway that their identifiers have in BiGG, VMH, KEGG or MetaCyc, so a group may be only a fragment of its pathway.

reaction | equation | compartment | EC | gene rule | PMID
no name ENZRXN-20851 | 4-nitrophenyl phosphate + H2O -> H+ + 4-nitrophenol + phosphate | CCO-PERI-BAC | - | 1297 | -
no name _3.5.1.86-RXN | (R)-mandelamide + H2O <-> ammonium + (R)-mandelate | CCO-CYTOSOL | - | 7297 | -
no name ENZRXN-20728 | oxygen + vanillyl alcohol -> vanillin + hydrogen peroxide | CCO-CYTOSOL | - | 2582 | -

Subsystem: Aminobenzoate degradation